Protein homeostasis > ubiquitin-proteasome system > ubiquitin-fold protein deconjugation > ubiquitin deconjugation > UBP deubiquitinase activities > deubiquitinase (UBP3-4)
Tarenaya hassleriana, MapMan bin assignment (PLAZA 5.0)

Identifier: 19.2.3.1.1.2
Parent bin: Protein homeostasis > ubiquitin-proteasome system > ubiquitin-fold protein deconjugation > ubiquitin deconjugation > UBP deubiquitinase activities

Genes assigned to this bin (3):
- THA.LOC104801697
- THA.LOC104804162
- THA.LOC104807863
